MapMan bin: Protein homeostasis > ubiquitin-proteasome system > ubiquitin-fold protein deconjugation > ubiquitin deconjugation > UBP deubiquitinase activities > deubiquitinase (UBP3-4)
Species: Spirodela polyrhiza
Database: MapMan bin assignment (MapMan store resource 545)
Identifier: 19.2.3.1.1.2
Parent bin: Protein homeostasis > ubiquitin-proteasome system > ubiquitin-fold protein deconjugation > ubiquitin deconjugation > UBP deubiquitinase activities

Genes assigned to this bin (2):
- spipo16g0045100
- spipo11g0060200
